Organism: Homo sapiens

Components:
CWC25 (Pre-mRNA-splicing factor CWC25 homolog, UniProt Q9NXE8)
DDX41 (Probable ATP-dependent RNA helicase DDX41, UniProt Q9UJV9)

hu.MAP: huMAP3_05063.1
Evidence: machine learning method evidence used in automatic assertion (ECO:0008004)

Complex: Predicted complex CWC25-DDX41
Complex Portal accession: CPX-24504